Heme O biosynthesis in Mycobacterium talmoniae

Class: Porphyrin-containing compound metabolism. Proteins placed by automatic annotation (unreviewed entries).

Sub-pathway: heme O from protoheme
Step 1 of 1: heme o synthase (EC 2.5.1.141). Genes: ctaB (BKN37_22075, A0A1S1NCA6)
  heme b + (2E,6E)-farnesyl diphosphate + H2O = Fe(II)-heme o + diphosphate [RHEA:28070]
